Protein lipoylation via endogenous pathway in Xenorhabdus japonica

Class: Protein modification. Proteins placed by automatic annotation (unreviewed entries).

Sub-pathway: protein N(6)-(lipoyl)lysine from octanoyl-[acyl-carrier-protein]
Step 1 of 2: lipoyl(octanoyl) transferase (EC 2.3.1.181). Genes: lipB (SAMN05421579_106102, A0A1I4ZJT1)
  octanoyl-[ACP] + L-lysyl-[protein] = N(6)-octanoyl-L-lysyl-[protein] + holo-[ACP] + H(+) [RHEA:17665]
Step 2 of 2: lipoyl synthase (EC 2.8.1.8). Genes: lipA (SAMN05421579_106103, A0A1I4ZJY4)
  [[Fe-S] cluster scaffold protein carrying a second [4Fe-4S](2+) cluster] + N(6)-octanoyl-L-lysyl-[protein] + 2 oxidized [2Fe-2S]-[ferredoxin] + 2 S-adenosyl-L-methionine + 4 H(+) = [[Fe-S] cluster scaffold protein] + N(6)-[(R)-dihydrolipoyl]-L-lysyl-[protein] + 4 Fe(3+) + 2 hydrogen sulfide + 2 5'-deoxyadenosine + 2 L-methionine + 2 reduced [2Fe-2S]-[ferredoxin] [RHEA:16585]
